LPS lipid A biosynthesis in Chitinophaga fulva

Class: Bacterial outer membrane biogenesis. Proteins placed by automatic annotation (unreviewed entries).

Member: UDP-3-O-(3-hydroxymyristoyl)glucosamine N-acyltransferase (EC 2.3.1.191). Genes: lpxD (HHL17_00410, A0A848GF70)
  a UDP-3-O-[(3R)-3-hydroxyacyl]-alpha-D-glucosamine + a (3R)-hydroxyacyl-[ACP] = a UDP-2-N,3-O-bis[(3R)-3-hydroxyacyl]-alpha-D-glucosamine + holo-[ACP] + H(+) [RHEA:53836]
